Streptomycin biosynthesis - Thermaerobacter sp. FW80
KEGG pathway thef00521
Organism: Thermaerobacter sp. FW80 (Prokaryotes > Bacteria > Clostridia > Thermaerobacter)
The steps and any description are KEGG's general ones. This genome's genes are matched to them by orthology.
Class: Metabolism > Biosynthesis of other secondary metabolites

Streptomycin is an aminocyclitol-aminoglycoside antibiotic produced by Streptomyces griseus. Streptomycin consists of aminocyclitol (streptidine), 6-deoxyhexose (streptose), and N-methyl-L-glucosamine moieties, which are formed by independent biosynthetic pathways. All of the moieties are derived from D-glucose. The streptidine moiety is synthesized via myo-inositol, which is then oxidized at C-1 and transaminated to give scyllo-inosamine. After phosphorylation, the compound is transamidinated by arginine. The same procedure is repeated at the C-3 position. The streptose moiety is made from D-glucose via a dTDP-glucose pathway. The exact biosynthetic route for the N-methyl-L-glucosamine moiety is unknown, though the biosynthetic gene cluster have been proposed.

## Reactions
- D-Glucose 6-phosphate <=> 1D-myo-Inositol 3-phosphate (R07324, EC 5.5.1.4). Catalysed by myo-inositol-1-phosphate synthase: E1B22_04175.
- 1D-myo-Inositol 3-phosphate => myo-Inositol. 1D-myo-Inositol 3-phosphate + H2O <=> myo-Inositol + Orthophosphate (R01187, EC 3.1.3.25). Catalysed by myo-inositol-1(or 4)-monophosphatase: E1B22_07480.
- D-Glucose => D-Glucose 6-phosphate. ATP + D-Glucose <=> ADP + D-Glucose 6-phosphate (R00299, EC 2.7.1.2). Catalysed by glucokinase: E1B22_06180.
